Pathway: Taurine and hypotaurine metabolism - Teleopsis dalmanni (Malaysian stalk-eyed fly)
KEGG pathway tda00430
Organism: Teleopsis dalmanni (Malaysian stalk-eyed fly) (Eukaryotes > Animals > Insects > Diptera)
Derived from the reference map by orthology, which does not show that the pathway is active here.
Class: Metabolism > Metabolism of other amino acids

Reactions:
- L-Cysteine => 3-Sulfino-L-alanine. L-Cysteine + Oxygen <=> 3-Sulfino-L-alanine (R00893, EC 1.13.11.20). Catalysed by cysteine dioxygenase: 119678719.
- L-Cysteate => Taurine. L-Cysteate <=> Taurine + CO2 (R01682, EC 4.1.1.15, 4.1.1.29). Catalysed by glutamate decarboxylase: Gad1 (119667902); sulfinoalanine decarboxylase / aspartate 1-decarboxylase: 119668855, 119669449, 119684734, black (119687766).
- Taurine => 5-L-Glutamyl-taurine. (5-L-Glutamyl)-peptide + Taurine <=> Peptide + 5-L-Glutamyl-taurine (R01687, EC 2.3.2.2). Catalysed by gamma-glutamyltranspeptidase / glutathione hydrolase / leukotriene-C4 hydrolase: 119664851, 119670178, 119670179, 119670180, 119671732, 119671735, 119671736, 119671737.
- 3-Sulfino-L-alanine => Hypotaurine. 3-Sulfino-L-alanine <=> Hypotaurine + CO2 (R02466, EC 4.1.1.15, 4.1.1.29). Catalysed by glutamate decarboxylase: Gad1; sulfinoalanine decarboxylase / aspartate 1-decarboxylase: 119668855, 119669449, 119684734, black.
- Cysteamine => Hypotaurine. Cysteamine + Oxygen <=> Hypotaurine (R02467, EC 1.13.11.19). Catalysed by cysteamine dioxygenase: 119668517.
